Isopentenyl diphosphate biosynthesis via DXP pathway in Vibrio navarrensis

Class: Isoprenoid biosynthesis. Proteins placed by automatic annotation (unreviewed entries).

Sub-pathway: isopentenyl diphosphate from 1-deoxy-D-xylulose 5-phosphate
Step 1 of 6: 1-deoxy-D-xylulose-5-phosphate reductoisomerase (EC 1.1.1.267). Genes: dxr (EA26_17380, A0A099LNM8)
  2-C-methyl-D-erythritol 4-phosphate + NADP(+) = 1-deoxy-D-xylulose 5-phosphate + NADPH + H(+) [RHEA:13717]
Step 2 of 6: 2-C-methyl-D-erythritol 4-phosphate cytidylyltransferase (EC 2.7.7.60). Genes: ispD (EA26_18505, A0A099LP44)
  2-C-methyl-D-erythritol 4-phosphate + CTP + H(+) = 4-CDP-2-C-methyl-D-erythritol + diphosphate [RHEA:13429]
Step 3 of 6: 4-(cytidine 5'-diphospho)-2-C-methyl-D-erythritol kinase (EC 2.7.1.148). Genes: ispE (EA26_04555, A0A099LTH1)
  4-CDP-2-C-methyl-D-erythritol + ATP = 4-CDP-2-C-methyl-D-erythritol 2-phosphate + ADP + H(+) [RHEA:18437]
Step 4 of 6: 2-C-methyl-D-erythritol 2,4-cyclodiphosphate synthase (EC 4.6.1.12). Genes: ispF (EA26_18500, A0A099MQK9)
  4-CDP-2-C-methyl-D-erythritol 2-phosphate = 2-C-methyl-D-erythritol 2,4-cyclic diphosphate + CMP [RHEA:23864]
Step 5 of 6: (E)-4-hydroxy-3-methylbut-2-enyl-diphosphate synthase (flavodoxin) (EC 1.17.7.3). Genes: ispG (EA26_03900, A0A099MHX2)
  (2E)-4-hydroxy-3-methylbut-2-enyl diphosphate + oxidized [flavodoxin] + H2O + 2 H(+) = 2-C-methyl-D-erythritol 2,4-cyclic diphosphate + reduced [flavodoxin] [RHEA:43604]
Step 6 of 6: 4-hydroxy-3-methylbut-2-enyl diphosphate reductase (EC 1.17.7.4). Genes: ispH (EA26_03550, A0A099LT45)
  dimethylallyl diphosphate + 2 oxidized [2Fe-2S]-[ferredoxin] + H2O = (2E)-4-hydroxy-3-methylbut-2-enyl diphosphate + 2 reduced [2Fe-2S]-[ferredoxin] + 2 H(+) [RHEA:24825]
  isopentenyl diphosphate + 2 oxidized [2Fe-2S]-[ferredoxin] + H2O = (2E)-4-hydroxy-3-methylbut-2-enyl diphosphate + 2 reduced [2Fe-2S]-[ferredoxin] + 2 H(+) [RHEA:24488]
